# Alanine, aspartate and glutamate metabolism - Sphaerotilus sulfidivorans
KEGG pathway snn00250
Organism: Sphaerotilus sulfidivorans (Prokaryotes > Bacteria > Betaproteobacteria > Sphaerotilus)
Projected from a reference pathway through KEGG orthologs, so not all of it need apply to this organism.
Class: Metabolism > Amino acid metabolism

## Reactions
  Succinate semialdehyde => Succinate. Succinate semialdehyde + NAD+ + H2O <=> Succinate + NADH + H+ (R00713, EC 1.2.1.16). Catalysed by succinate-semialdehyde dehydrogenase / glutarate-semialdehyde dehydrogenase: EWH46_07700.
  Succinate semialdehyde => Succinate. Succinate semialdehyde + NADP+ + H2O <=> Succinate + NADPH + H+ (R00714, EC 1.2.1.16, 1.2.1.79). Catalysed by succinate-semialdehyde dehydrogenase / glutarate-semialdehyde dehydrogenase: EWH46_07700.
  L-Glutamate <=> Ammonia + 2-Oxoglutarate. L-Glutamate + NAD+ + H2O <=> 2-Oxoglutarate + Ammonia + NADH + H+ (R00243, EC 1.4.1.3). Catalysed by glutamate dehydrogenase (NAD(P)+): EWH46_11890.
  L-Glutamate <=> Ammonia + 2-Oxoglutarate. L-Glutamate + NADP+ + H2O <=> 2-Oxoglutarate + Ammonia + NADPH + H+ (R00248, EC 1.4.1.13, 1.4.1.3). Catalysed by glutamate dehydrogenase (NAD(P)+): EWH46_11890; glutamate synthase (NADPH) large chain: EWH46_13750; glutamate synthase (NADPH) small chain: EWH46_13745.
  L-Glutamine + 2-Oxoglutarate => L-Glutamate. 2 L-Glutamate + NADP+ <=> L-Glutamine + 2-Oxoglutarate + NADPH + H+ (R00114, EC 1.4.1.13). Catalysed by glutamate synthase (NADPH) large chain: EWH46_13750; glutamate synthase (NADPH) small chain: EWH46_13745.
  L-Glutamate => L-Glutamine. ATP + L-Glutamate + Ammonia <=> ADP + Orthophosphate + L-Glutamine (R00253, EC 6.3.1.2). Catalysed by glutamine synthetase: glnA (EWH46_02115), EWH46_00755, EWH46_09505.
  L-Glutamine => Ammonia + L-Glutamate. L-Glutamine + H2O <=> L-Glutamate + Ammonia (R00256, EC 6.3.5.5). Catalysed by carbamoyl-phosphate synthase large subunit: carB (EWH46_05375); carbamoyl-phosphate synthase small subunit: carA (EWH46_05370).
  L-Glutamine => Carbamoyl phosphate. 2 ATP + L-Glutamine + HCO3- + H2O <=> 2 ADP + Orthophosphate + L-Glutamate + Carbamoyl phosphate (R00575, EC 6.3.5.5). Catalysed by carbamoyl-phosphate synthase large subunit: carB; carbamoyl-phosphate synthase small subunit: carA.
  L-Glutamine => D-Glucosamine 6-phosphate. L-Glutamine + D-Fructose 6-phosphate <=> L-Glutamate + D-Glucosamine 6-phosphate (R00768, EC 2.6.1.16). Catalysed by glutamine---fructose-6-phosphate transaminase (isomerizing): glmS (EWH46_16900).
  L-Glutamine => 5-Phosphoribosylamine. 5-Phosphoribosylamine + Diphosphate + L-Glutamate <=> L-Glutamine + 5-Phospho-alpha-D-ribose 1-diphosphate + H2O (R01072, EC 2.4.2.14). Catalysed by amidophosphoribosyltransferase: EWH46_05920.
  (S)-1-Pyrroline-5-carboxylate <=> L-Glutamate. (S)-1-Pyrroline-5-carboxylate + NAD+ + 2 H2O <=> L-Glutamate + NADH + H+ (R00707, EC 1.2.1.88). Catalysed by RHH-type transcriptional regulator, proline utilization regulon repressor / proline dehydrogenase / delta 1-pyrroline-5-carboxylate dehydrogenase: EWH46_11825.
  (S)-1-Pyrroline-5-carboxylate <=> L-Glutamate. (S)-1-Pyrroline-5-carboxylate + NADP+ + 2 H2O <=> L-Glutamate + NADPH + H+ (R00708, EC 1.2.1.88). Catalysed by RHH-type transcriptional regulator, proline utilization regulon repressor / proline dehydrogenase / delta 1-pyrroline-5-carboxylate dehydrogenase: EWH46_11825.
  L-Alanine <=> Pyruvate. L-Alanine + 2-Oxoglutarate <=> Pyruvate + L-Glutamate (R00258, EC 2.6.1.2). Catalysed by alanine-synthesizing transaminase: EWH46_07785.
  L-Aspartate => Oxaloacetate. L-Aspartate + H2O + Oxygen <=> Oxaloacetate + Ammonia + Hydrogen peroxide (R00357, EC 1.4.3.16). Catalysed by L-aspartate oxidase: EWH46_08405.
  L-Asparagine => L-Aspartate. L-Asparagine + H2O <=> L-Aspartate + Ammonia (R00485, EC 3.5.1.1). Catalysed by L-asparaginase: EWH46_09570.
  L-Aspartate => N6-(1,2-Dicarboxyethyl)-AMP. GTP + IMP + L-Aspartate <=> GDP + Orthophosphate + N6-(1,2-Dicarboxyethyl)-AMP (R01135, EC 6.3.4.4). Catalysed by adenylosuccinate synthase: EWH46_06820.
  N6-(1,2-Dicarboxyethyl)-AMP => Fumarate. N6-(1,2-Dicarboxyethyl)-AMP <=> Fumarate + AMP (R01083, EC 4.3.2.2). Catalysed by adenylosuccinate lyase: EWH46_01275.
  L-Aspartate => N-Carbamoyl-L-aspartate. Carbamoyl phosphate + L-Aspartate <=> Orthophosphate + N-Carbamoyl-L-aspartate (R01397, EC 2.1.3.2). Catalysed by aspartate carbamoyltransferase catalytic subunit: EWH46_01585.
  L-Aspartate => N-(L-Arginino)succinate. ATP + L-Citrulline + L-Aspartate <=> AMP + Diphosphate + N-(L-Arginino)succinate (R01954, EC 6.3.4.5). Catalysed by argininosuccinate synthase: argG (EWH46_07760).
  N-(L-Arginino)succinate => Fumarate. N-(L-Arginino)succinate <=> Fumarate + L-Arginine (R01086, EC 4.3.2.1). Catalysed by argininosuccinate lyase: argH (EWH46_11110).
